Pathway: Benzoate degradation - Candidatus Competibacteraceae bacterium Lyne_18-Q3-R50-59_BATAC.383_cln
KEGG pathway cbly00362
Organism: Candidatus Competibacteraceae bacterium Lyne_18-Q3-R50-59_BATAC.383_cln (Prokaryotes > Bacteria > other Gammaproteobacteria > unclassified Gammaproteobacteria)
Derived from the reference map by orthology, which does not show that the pathway is active here.
Only part of this genome's gene assignments is listed here.
Class: Metabolism > Xenobiotics biodegradation and metabolism

Reactions:
- 2-Oxocyclohexane-1-carbonyl-CoA => Pimeloyl-CoA. 2-Oxocyclohexane-1-carbonyl-CoA + H2O <=> Pimeloyl-CoA (R05592, EC 3.1.2.-). Catalysed by 2-ketocyclohexanecarboxyl-CoA hydrolase: IPM89_08965.
- (S)-3-Hydroxybutanoyl-CoA => Acetoacetyl-CoA. (S)-3-Hydroxybutanoyl-CoA + NADP+ <=> Acetoacetyl-CoA + NADPH + H+ (R01976, EC 1.1.1.157). Catalysed by 3-hydroxybutyryl-CoA dehydrogenase: IPM89_04525.
- Acetoacetyl-CoA => Acetyl-CoA. 2 Acetyl-CoA <=> CoA + Acetoacetyl-CoA (R00238, EC 2.3.1.9). Catalysed by acetyl-CoA C-acetyltransferase: IPM89_05770, IPM89_11960.
- Glutaconyl-1-CoA => Crotonoyl-CoA. Glutaconyl-1-CoA <=> Crotonoyl-CoA + CO2 (R03028, EC 1.3.8.6, 7.2.4.5). Catalysed by carboxybiotin decarboxylase: IPM89_03215, IPM89_03740; glutaconyl-CoA/methylmalonyl-CoA decarboxylase subunit gamma: IPM89_03220.
